MapMan bin: Solute transport > carrier-mediated transport > APC superfamily
Species: Cardamine hirsuta
Database: MapMan bin assignment (PLAZA 5.0)
Identifier: 24.2.3
Parent bin: Solute transport > carrier-mediated transport
Child terms with annotated genes: Solute transport > carrier-mediated transport > APC superfamily > SulP family (16); Solute transport > carrier-mediated transport > APC superfamily > metal cation transporter (NRAMP) (5); Solute transport > carrier-mediated transport > APC superfamily > potassium cation transporter (HAK/KUP/KT) (14); Solute transport > carrier-mediated transport > APC superfamily > NCS-1 family (1); Solute transport > carrier-mediated transport > APC superfamily > NCS-2 family (13); Solute transport > carrier-mediated transport > APC superfamily > AAAP family (49); Solute transport > carrier-mediated transport > APC superfamily > APC family (16); Solute transport > carrier-mediated transport > APC superfamily > borate transporter (BOR) (7); Solute transport > carrier-mediated transport > APC superfamily > proton:urea symporter (DUR) (1); Solute transport > carrier-mediated transport > APC superfamily > aromatic amino acid transporter (HAAAP) (2); Solute transport > carrier-mediated transport > APC superfamily > cation:chloride co-transporter (CCC) (1)

Solute transport > carrier-mediated transport > APC superfamily > SulP family (16):
CARHR291220, CARHR071450, CARHR023470, CARHR151130, CARHR203110, CARHR199900, CARHR251000, CARHR091120, CARHR115570, CARHR259640, CARHR199890, CARHR193300, CARHR022500, CARHR071460, CARHR161530, CARHR087010

Solute transport > carrier-mediated transport > APC superfamily > metal cation transporter (NRAMP) (5):
- CARHR036780
- CARHR073640
- CARHR114360
- CARHR225640
- CARHR280280

Solute transport > carrier-mediated transport > APC superfamily > potassium cation transporter (HAK/KUP/KT) (14):
- CARHR074880
- CARHR220320
- CARHR063440
- CARHR226720
- CARHR052770
- CARHR241630
- CARHR198470
- CARHR204010
- CARHR219060
- CARHR129230
- CARHR123370
- CARHR231010
- CARHR030600
- CARHR135650

Solute transport > carrier-mediated transport > APC superfamily > NCS-1 family (1):
- CARHR209770

Solute transport > carrier-mediated transport > APC superfamily > NCS-2 family (13):
- CARHR010700
- CARHR039990
- CARHR052940
- CARHR085540
- CARHR103360
- CARHR120510
- CARHR128280
- CARHR188030
- CARHR246460
- CARHR258250
- CARHR258720
- CARHR276700
- CARHR287290

Solute transport > carrier-mediated transport > APC superfamily > AAAP family (49):
- CARHR008060
- CARHR008070
- CARHR010110
- CARHR010120
- CARHR025930
- CARHR026730
- CARHR035780
- CARHR037300
- CARHR038290
- CARHR039380
- CARHR060250
- CARHR070860
- CARHR071200
- CARHR074030
- CARHR083700
- CARHR111890
- CARHR132700
- CARHR132710
- CARHR133890
- CARHR134810
- CARHR135530
- CARHR136280
- CARHR148540
- CARHR153490
- CARHR160450
- CARHR164780
- CARHR165850
- CARHR166350
- CARHR189750
- CARHR196440
- CARHR198070
- CARHR204210
- CARHR211180
- CARHR211190
- CARHR211580
- CARHR212770
- CARHR213740
- CARHR243500
- CARHR245000
- CARHR262490
- CARHR262500
- CARHR262510
- CARHR263850
- CARHR264590
- CARHR277750
- CARHR281770
- CARHR284150
- CARHR291150
- CARHR294060

Solute transport > carrier-mediated transport > APC superfamily > APC family (16):
- CARHR017660
- CARHR031160
- CARHR031170
- CARHR054140
- CARHR077780
- CARHR085160
- CARHR088320
- CARHR094980
- CARHR129120
- CARHR143710
- CARHR207650
- CARHR208510
- CARHR216150
- CARHR223620
- CARHR227710
- CARHR248030

Solute transport > carrier-mediated transport > APC superfamily > borate transporter (BOR) (7):
- CARHR016010
- CARHR080990
- CARHR142550
- CARHR171320
- CARHR172600
- CARHR188010
- CARHR240430

Solute transport > carrier-mediated transport > APC superfamily > proton:urea symporter (DUR) (1):
CARHR176690

Solute transport > carrier-mediated transport > APC superfamily > aromatic amino acid transporter (HAAAP) (2):
CARHR127270, CARHR193400

Solute transport > carrier-mediated transport > APC superfamily > cation:chloride co-transporter (CCC) (1):
CARHR029820
